Organism: Populus trichocarpa
Source: MapMan bin assignment (PLAZA 5.0)

Genes assigned to this bin (2):
- LOC7475041 (uncharacterized LOC7475041)
- LOC7480102 (uncharacterized LOC7480102)

MapMan bin: Protein biosynthesis > translation initiation > Pre-Initiation Complex (PIC) module > eIF2 Met-tRNA binding factor activity > eIF2-GDP recycling complex (eIF2B) > component eIF2B-gamma
Identifier: 17.4.1.2.3.3
Parent bin: Protein biosynthesis > translation initiation > Pre-Initiation Complex (PIC) module > eIF2 Met-tRNA binding factor activity > eIF2-GDP recycling complex (eIF2B)
